L-glutamate degradation via mesaconate pathway in Ilyobacter polytropus DSM 2926

Class: Amino-acid degradation. Proteins placed by automatic annotation (unreviewed entries).

Sub-pathway: acetate and pyruvate from L-glutamate
Step 1 of 4: methylaspartate mutase (EC 5.4.99.1). Genes: glmS (Ilyop_0553, E3H6C8), glmE (Ilyop_0555, E3H6D0)
  (2S,3S)-3-methyl-L-aspartate = L-glutamate [RHEA:12857]
Step 2 of 4: methylaspartate ammonia-lyase (EC 4.3.1.2). Genes: Ilyop_0556 (E3H6D1)
  (2S,3S)-3-methyl-L-aspartate = mesaconate + NH4(+) [RHEA:12829]
